Organism: Eucalyptus grandis
Source: MapMan bin assignment (PLAZA 5.0)

Genes assigned to this bin (1):
- LOC104453104 (FAD-linked sulfhydryl oxidase ERV1)

MapMan bin: Coenzyme metabolism > iron-sulfur cluster assembly machinery > mitochondrial ISC system > export machinery > sulfhydryl oxidase (ERV1)
Identifier: 7.11.2.3.2
Parent bin: Coenzyme metabolism > iron-sulfur cluster assembly machinery > mitochondrial ISC system > export machinery
